Organism: Prunus avium
Source: SweetcherryCyc enzyme list, placed on PMN pathways by enzyme name (computationally predicted pathway/genome database)

Reaction steps:
1. choline + dioxygen + 2 reduced ferredoxin [iron-sulfur] cluster + 2 H+ => betaine aldehyde hydrate + H2O + 2 oxidized ferredoxin [iron-sulfur] cluster (EC 1.14.15.7)
   enzyme: choline monooxygenase, encoded by PAV_SC0000624.1_G1030.1.MK, PAV_SC0000624.1_G850.1.BR, PAV_SC0000624.1_G860.1.MK
2. betaine aldehyde hydrate <=> betaine aldehyde + H2O (spontaneous)
3. betaine aldehyde + NAD+ + H2O => 2 H+ + glycine betaine + NADH (EC 1.2.1.8)
   enzyme: betaine aldehyde dehydrogenase, encoded by PAV_SC0000877.1_G820.1.BR, PAV_SC0001309.1_G240.1.MK, PAV_SC0001309.1_G250.1.MK

Genes (6): PAV_SC0000624.1_G1030.1.MK, PAV_SC0000624.1_G850.1.BR, PAV_SC0000624.1_G860.1.MK, PAV_SC0000877.1_G820.1.BR, PAV_SC0001309.1_G240.1.MK, PAV_SC0001309.1_G250.1.MK

Pathway name: glycine betaine biosynthesis III (plants)

Identifier: PWY1F-353
Synonyms: glycine betaine biosynthesis
Pathway class: Betaine Biosynthesis
Linked pathways: choline -> choline biosynthesis I
Evidence in the reference record: computational

Summary (from the reference record of this pathway):
General background Glycine betaine (N,N,N-trimethylglycine) is a very efficient osmolyte found in a wide range of bacteria and plants, where it is accumulated at high cytoplasmic concentrations in response to osmotic stress, to act as an osmoprotectant. In addition to its osmoprotectant activity, glycine betaine is also a potent protectant against mutagenic compounds [PMID 12730887, 15802867] and radiation-induced damage [PMID 12841603]. Glycine betaine can either be taken up directly from the environment, or synthesized. A common biosynthesis pathway for glycine betaine is from choline, utilizing a two-step pathway with betaine aldehyde as intermediate. This pathway is conserved in bacteria and plants, but shows divergence in the enzymes involved. Gram-negative bacteria, Gram-positive bacteria and higher plants all use a betaine aldehyde dehydrogenase (EC 1.2.1.8) to catalyze the conversion of betaine aldehyde to glycine betaine. The choline-to-betaine aldehyde reaction, however, is divergent: Gram-negative bacteria such as E. coli, Pseudomonas aeruginosa, and Synorhizobium meliloti utilize a choline dehydrogenase (EC 1.1.99.1) (see glycine betaine biosynthesis I (Gram-negative bacteria)), Gram-positive bacteria, such as Bacillus subtilis, use an alcohol dehydrogenase (EC 1.1.1.1) (see glycine betaine biosynthesis II (Gram-positive bacteria)), while high plants use a choline monooxygenase (EC 1.14.15.7) (this pathway). Certain Gram-positive bacteria, such as Arthrobacter pascens and Arthrobacter globiformis, as well as the fungus Cylindrocarpon didymun, use yet another enzyme to catalyze this conversion: they use a soluble choline oxidase that catalyzes both steps (see choline degradation II). There exists at least one more variation for the synthesis of glycine betaine, which is found in several halotolerant bacteria. The pathway was found in Halorhodospira halochloris (previously known as Ectothiorhodospira halochloris) and several other organisms, which synthesize glycine betaine from glycine through a series of methylation reactions [PMID 10896953] (see glycine betaine biosynthesis IV (from glycine)). However, since methylation reactions are among the most energy-consuming processes in nature (the regeneration of one active methyl group of S-adenosylmethionine costs the cell 12 ATP equivalents), it is not surprising that this pathway is less common. About this pathway Glycine betain biosynthesis in plants differs from that in bacteria and animal. Plants convert choline to betaine aldehyde by the activity of choline monooxygenase, a Rieske type iron-sulfur-containing enzyme, whereas bacteria and animals catalyze this reaction utilizing either choline dehydrogenase or choline oxidase. The two enzymes of this pathway have been characterized in plants including spinach and sugar beet. Arabidopsis is generally considered a non-glycine betaine accumulating plant [PMID 12192001], yet data suggests the endogenous glycine betaine level can be induced by cold acclimation and water stress [PMID 11378169].
